Longevity regulating pathway - multiple species - Apodemus sylvaticus (European woodmouse)
KEGG pathway asyl04213
Organism: Apodemus sylvaticus (European woodmouse) (Eukaryotes > Animals > Mammals > Rodents)
Genes are placed on KEGG's reference pathway by orthology. The organism may not use every step.
Class: Organismal Systems > Aging

Interactions and regulation (reference wiring, genes placed by orthology)
  Key: -> activation, -| inhibition, => induced expression, =| repressed expression, --- binding, -+- dissociation, ..> indirect effect, -/- lost interaction, ... state change.
  Ins/127676302 [INS] -> Insr
  Insr -> Irs1 group (Irs1, Irs2, Irs4, 127672611 [IRS3])
  Irs1 group -> Pik3cd group (Pik3cd, Pik3ca, Pik3cb, Pik3r1, Pik3r2, Pik3r3)
  Pik3cd group -> Phosphatidylinositol-3,4,5-trisphosphate
  Phosphatidylinositol-3,4,5-trisphosphate -> Akt2/Akt1/Akt3
  Akt2/Akt1/Akt3 -> Adcy1 group (Adcy1, Adcy2, Adcy3, Adcy4, Adcy5, Adcy6, Adcy7, Adcy8, Adcy9)
  Akt2/Akt1/Akt3 -| Foxo1/Foxo3 (phosphorylation)
  Akt2/Akt1/Akt3 -> Mtor/Rptor/Akt1s1 (phosphorylation)
  Akt2/Akt1/Akt3 -> Prkaa1 group (Prkaa1, Prkaa2, Prkab1, Prkab2, Prkag1, Prkag2, Prkag3) (indirect effect)
  Adcy1 group -> 3',5'-Cyclic AMP
  3',5'-Cyclic AMP -> Prkaca/Prkacb
  Prkaca/Prkacb -| Foxo1/Foxo3 (phosphorylation)
  Foxo1/Foxo3 => Sod2; Cat; Atg5
  Prkaa1 group -| Mtor/Rptor/Akt1s1
  Mtor/Rptor/Akt1s1 -> Rps6kb2/Rps6kb1 (phosphorylation)
  Igf1 -> Igf1r
  Igf1r -> Hras group (Hras, Kras, Nras, 127681645 [NRAS])
  Hras group -> Pik3cd group
  Ins/Igf1/127676302 [INS] -> Igf1r
  Igf1r -> Irs1; Pik3cd group
  Irs1 -> Pik3cd group
  Akt2/Akt1/Akt3 -| Foxo3 (phosphorylation)
  Akt2/Akt1/Akt3 -> Mtor/Rptor (phosphorylation)
  Foxo3 => Sod2/Sod1; Hspa1a group (Hspa1a, Hspa1l, Hspa8, Cryab, 127669519 [HSPA1_6_8])
  Mtor/Rptor -> Rps6kb2/Rps6kb1 (phosphorylation)
  Mtor/Rptor -| Eif4ebp2
  Eif4ebp2 => Sod2/Sod1; Hspa1a group
  Sirt1 -> Foxo1/Foxo3
  Prkaa1 group -| Mtor/Rptor
  Hdac2/Hdac1 -| Sirt1 (indirect effect)
  Insr -> Irs1; Pik3cd/Pik3ca/Pik3cb
  Irs1 -> Pik3cd/Pik3ca/Pik3cb
  Pik3cd/Pik3ca/Pik3cb -> Phosphatidylinositol-3,4,5-trisphosphate
  Rps6kb2/Rps6kb1 -| Foxa2
  Foxa2 => Sod2; Cat
  Foxo3 => Sod2; Cat
  Sirt1 -> Foxo3

Genes
  Pik3cd (127681686): phosphatidylinositol-4,5-bisphosphate 3-kinase catalytic subunit alpha/beta/delta [K00922; EC 2.7.1.153]
  Pik3ca (127683433): phosphatidylinositol-4,5-bisphosphate 3-kinase catalytic subunit alpha/beta/delta [K00922; EC 2.7.1.153]
  Pik3cb (127689538): phosphatidylinositol-4,5-bisphosphate 3-kinase catalytic subunit alpha/beta/delta [K00922; EC 2.7.1.153]
  Pik3r1 (127667050): phosphoinositide-3-kinase regulatory subunit alpha/beta/delta [K02649]
  Pik3r2 (127668454): phosphoinositide-3-kinase regulatory subunit alpha/beta/delta [K02649]
  Pik3r3 (127681120): phosphoinositide-3-kinase regulatory subunit alpha/beta/delta [K02649]
  Hras (127694304): (RefSeq) GTPase HRas isoform X1 [K02833]
  127669519: heat shock 70 kDa protein 1A [K03283]
  Hspa1a (127669520): (RefSeq) heat shock 70 kDa protein 1A [K03283]
  Hspa1l (127669521): (RefSeq) heat shock 70 kDa protein 1-like [K03283]
  Hspa8 (127689212): (RefSeq) heat shock cognate 71 kDa protein [K03283]
  Clpb (127664665): ATP-dependent Clp protease ATP-binding subunit ClpB [K03695]
  Cat (127685677): catalase [K03781; EC 1.11.1.6]
  Prkaca (127671704): (RefSeq) cAMP-dependent protein kinase catalytic subunit alpha [K04345; EC 2.7.11.11]
  Prkacb (127682569): (RefSeq) cAMP-dependent protein kinase catalytic subunit beta isoform X1 [K04345; EC 2.7.11.11]
  Akt2 (127672764): RAC serine/threonine-protein kinase [K04456; EC 2.7.11.1]
  Akt1 (127686902): RAC serine/threonine-protein kinase [K04456; EC 2.7.11.1]
  Akt3 (127697194): RAC serine/threonine-protein kinase [K04456; EC 2.7.11.1]
  127676302: insulin [K04526]
  Ins (127678575): insulin [K04526]
  Insr (127672906): insulin receptor [K04527; EC 2.7.10.1]
  Sod2 (127673626): superoxide dismutase, Fe-Mn family [K04564; EC 1.15.1.1]
  Sod1 (127666188): superoxide dismutase, Cu-Zn family [K04565; EC 1.15.1.1]
  Rps6kb2 (127692973): ribosomal protein S6 kinase beta [K04688; EC 2.7.11.1]
  Rps6kb1 (127694680): ribosomal protein S6 kinase beta [K04688; EC 2.7.11.1]
  Igf1r (127667679): insulin-like growth factor 1 receptor [K05087; EC 2.7.10.1]
  Igf1 (127670511): insulin-like growth factor 1 [K05459]
  Hdac2 (127669561): (RefSeq) histone deacetylase 2 [K06067; EC 3.5.1.98]
  Hdac1 (127681333): (RefSeq) histone deacetylase 1 [K06067; EC 3.5.1.98]
  Irs2 (127668414): insulin receptor substrate 2 [K07187]
  Prkaa1 (127666600): 5'-AMP-activated protein kinase, catalytic alpha subunit [K07198; EC 2.7.11.31]
  Prkaa2 (127681012): 5'-AMP-activated protein kinase, catalytic alpha subunit [K07198; EC 2.7.11.31]
  Prkab1 (127672604): 5'-AMP-activated protein kinase, regulatory beta subunit [K07199]
  Prkab2 (127682918): 5'-AMP-activated protein kinase, regulatory beta subunit [K07199]
  Prkag1 (127667267): 5'-AMP-activated protein kinase, regulatory gamma subunit [K07200]
  Prkag2 (127678200): 5'-AMP-activated protein kinase, regulatory gamma subunit [K07200]
  Prkag3 (127692918): 5'-AMP-activated protein kinase, regulatory gamma subunit [K07200]
  Foxo1 (127683360): forkhead box protein O1 [K07201]
  Mtor (127681663): serine/threonine-protein kinase mTOR [K07203; EC 2.7.11.1]
  Rptor (127695484): regulatory associated protein of mTOR [K07204]
  Kras (127679399): (RefSeq) GTPase KRas isoform X1 [K07827]
  127681645: LOW QUALITY PROTEIN: GTPase NRas-like [K07828]
  Nras (127682882): (RefSeq) GTPase NRas [K07828]
  Foxa2 (127684608): forkhead box protein A2, hepatocyte nuclear factor 3-beta [K08035]
  Adcy1 (127696442): adenylate cyclase 1 [K08041; EC 4.6.1.1]
  Adcy2 (127666926): adenylate cyclase 2 [K08042; EC 4.6.1.1]
  Adcy3 (127687495): adenylate cyclase 3 [K08043; EC 4.6.1.1]
  Adcy4 (127691508): adenylate cyclase 4 [K08044; EC 4.6.1.1]
  Adcy5 (127665838): adenylate cyclase 5 [K08045; EC 4.6.1.1]
  Adcy6 (127667497): adenylate cyclase 6 [K08046; EC 4.6.1.1]
  Adcy7 (127671874): adenylate cyclase 7 [K08047; EC 4.6.1.1]
  Adcy8 (127668054): adenylate cyclase 8 [K08048; EC 4.6.1.1]
  Adcy9 (127694074): adenylate cyclase 9 [K08049; EC 4.6.1.1]
  Atg5 (127669738): autophagy-related protein 5 [K08339]
  Foxo3 (127669470): forkhead box protein O3 [K09408]
  Cryab (127689088): (RefSeq) alpha-crystallin B chain [K09542]
  Sirt1 (127670175): (RefSeq) NAD-dependent protein deacetylase sirtuin-1 isoform X1 [K11411; EC 2.3.1.286]
  Irs1 (127692130): insulin receptor substrate 1 [K16172]
  Akt1s1 (127669772): proline-rich AKT1 substrate 1 [K16184]
  127672611: insulin receptor substrate 3 [K17445]
  Irs4 (127675783): insulin receptor substrate 4 [K17446]
  Eif4ebp2 (127669898): eukaryotic translation initiation factor 4E binding protein 2 [K18644]
